Organism: Pseudochelatococcus contaminans. Proteins placed by automatic annotation (unreviewed entries).

Sub-pathway: L-homoserine from L-aspartate
Step 1 of 3: aspartate kinase (EC 2.7.2.4). Genes: FHS81_001869 (A0A7W6EH02)
  L-aspartate + ATP = 4-phospho-L-aspartate + ADP [RHEA:23776]
Step 2 of 3: aspartate-semialdehyde dehydrogenase (EC 1.2.1.11). Genes: asd (FHS81_001929, A0A7W6EH25)
  L-aspartate 4-semialdehyde + phosphate + NADP(+) = 4-phospho-L-aspartate + NADPH + H(+) [RHEA:24284]

Sub-pathway: L-methionine from L-homocysteine (MetE route)
Step 1 of 1: 5-methyltetrahydropteroyltriglutamate--homocysteine S-methyltransferase (EC 2.1.1.14). Genes: metE (FHS81_000344, A0A7W5Z1T2)
  5-methyltetrahydropteroyltri-L-glutamate + L-homocysteine = tetrahydropteroyltri-L-glutamate + L-methionine [RHEA:21196]

Sub-pathway: L-methionine from L-homocysteine (MetH route)
Step 1 of 1: methionine synthase (EC 2.1.1.13). Genes: FHS81_002632 (A0A7W6EHX8)
  (6S)-5-methyl-5,6,7,8-tetrahydrofolate + L-homocysteine = (6S)-5,6,7,8-tetrahydrofolate + L-methionine [RHEA:11172]

Sub-pathway: O-acetyl-L-homoserine from L-homoserine
Step 1 of 1: homoserine O-acetyltransferase (EC 2.3.1.31). Genes: metXA (FHS81_002423, A0A7W5Z576)
  L-homoserine + acetyl-CoA = O-acetyl-L-homoserine + CoA [RHEA:13701]

Not placed at a step:
Other members. Genes: FHS81_001965 (A0A7W5Z4C8)

Pathway: L-methionine biosynthesis via de novo pathway (amino-acid biosynthesis) in Pseudochelatococcus contaminans.
